Gut microbiome atlas model msp_0476: Ether lipid metabolism
Organism: Muribaculaceae bacterium sp5 (metagenomic species pangenome msp_0476)
3 reactions.
The model file names no subsystems; reactions are grouped by the subsystem or pathway that their identifiers have in BiGG, VMH, KEGG or MetaCyc, so a group may be only a fragment of its pathway.

- Acyl-CoA + 1-Alkyl-sn-glycero-3-phosphate -> CoA + 2-Acyl-1-alkyl-sn-glycero-3-phosphate in the cytosol. Acetyl-CoA:1-alkyl-sn-glycero-3-phosphate 2-O-acetyltransferase (EC 2.3.1.51), no gene assigned.
- H2O + Plasmenylethanolamine -> Carboxylic acid + H+ + 1-Alkenylglycerophosphoethanolamine in the cytosol. Plasmenylethanolamine 2-acylhydrolase (EC 3.1.1.4), no gene assigned.
- H2O + 1-Radyl-2-acyl-sn-glycero-3-phosphocholine -> Carboxylic acid + H+ + 1-Alkyl-sn-glycero-3-phosphocholine in the cytosol. Plasmanylcholine 2-acylhydrolase (EC 3.1.1.4), no gene assigned.